Organism: Musa acuminata
Source: MapMan bin assignment (PLAZA 5.0)

Quinolinate synthase (2):
Ma03_g17790, Ma08_g29030

Quinolinate phosphoribosyl transferase (1):
Ma04_g11720

MapMan bin: Coenzyme metabolism > NAD/NADP biosynthesis > de-novo pathway
Identifier: 7.9.1
Parent bin: Coenzyme metabolism > NAD/NADP biosynthesis
Child terms with annotated genes: Coenzyme metabolism > NAD/NADP biosynthesis > de-novo pathway > quinolinate synthase (2); Coenzyme metabolism > NAD/NADP biosynthesis > de-novo pathway > quinolinate phosphoribosyl transferase (1)
